UDP-N-acetyl-alpha-D-glucosamine biosynthesis in Paraburkholderia atlantica

Class: Nucleotide-sugar biosynthesis. Proteins placed by automatic annotation (unreviewed entries).

Sub-pathway: UDP-N-acetyl-alpha-D-glucosamine from N-acetyl-alpha-D-glucosamine 1-phosphate
Step 1 of 1: UDP-N-acetylglucosamine diphosphorylase (EC 2.7.7.23); glucosamine-1-phosphate N-acetyltransferase (EC 2.3.1.157). Genes: glmU (HDG40_006199, A0A7W8QDQ1)
  N-acetyl-alpha-D-glucosamine 1-phosphate + UTP + H(+) = UDP-N-acetyl-alpha-D-glucosamine + diphosphate [RHEA:13509]
  alpha-D-glucosamine 1-phosphate + acetyl-CoA = N-acetyl-alpha-D-glucosamine 1-phosphate + CoA + H(+) [RHEA:13725]
